# Photosynthesis > photophosphorylation > photosystem II > assembly > assembly factor (HCF136)

Organism: Acer truncatum
Source: MapMan bin assignment (PLAZA 5.0)

Genes assigned to this bin (1):
- Atru.chr11.1117

Identifier: 1.1.1.3.5
Parent bin: Photosynthesis > photophosphorylation > photosystem II > assembly
